Pyridoxine 5'-phosphate biosynthesis in Hippocampus comes

Class: Cofactor biosynthesis. Proteins placed by automatic annotation (unreviewed entries).

Sub-pathway: pyridoxine 5'-phosphate from D-erythrose 4-phosphate
Step 3 of 5: phosphoserine transaminase (EC 2.6.1.52). Genes: ENSHCOG00000019419.1 (A0A3Q2YQN5)
  O-phospho-L-serine + 2-oxoglutarate = 3-phosphooxypyruvate + L-glutamate [RHEA:14329]
  4-(phosphooxy)-L-threonine + 2-oxoglutarate = (R)-3-hydroxy-2-oxo-4-phosphooxybutanoate + L-glutamate [RHEA:16573]
